Somatic sex determination
Organism: Equus caballus. WikiPathways WP4814.
This pathway was inferred from Homo sapiens pathway WP4814.gpml (WP4814_r136147) with a 92.0% conversion rate.
Classified as: Leydig cell; disorder of sexual development; signaling pathway

This pathway describes the sex determination in a fetus. 
For the male development the SRY gene plays an important role, leading to the SOX9 expression which will then stimulate AMH expression and testis development.
In adults DMRT1 and SOX9 inhibit the FOXL2 gene, maintaining the male sex determination. 
For the female development the WNT4 and RSPO1 signaling pathways lead to beta-catenin accumulation which inhibits SOX9 and the development of ovaries.
In adults, Foxl2 repress Sox9 expression to maintain ovarian identity.

Interactions (the order is not curated; it follows the arrows of the diagram):
1. Genital ridge leads to Ovary
2. Genital ridge leads to Testis
3. (ZFPM2, WT1, GATA4) stimulates SRY
4. SRY stimulates DHH
5. SRY stimulates SOX8 (stimulated by NR5A1)
6. DHH stimulates Leydig cell
7. Leydig cell stimulates NR5A1
8. NR5A1 stimulates [Steroidigenesis]
9. (WNT4, RSPO1) stimulates CTNNB1
10. CTNNB1 inhibits SOX9 (stimulated by NR5A1; PMID 27378692)
11. (FGF9, PTGDS) stimulates (SOX9, SOX8)
12. SOX9 stimulates AMH (stimulated by SOX8, WT1, GATA4, NR5A1)
13. DMRT1 inhibits FOXL2
14. FOXL2 inhibits SOX9
15. SOX9 inhibits FOXL2

Genes and proteins (16): ZFPM2, DHH, CTNNB1, FOXL2, SOX9, AMH, WNT4, GATA4, SRY, NR5A1, RSPO1, WT1, SOX8, FGF9, DMRT1, PTGDS

Linked pathways: Steroidigenesis
Diagram labels: XX gonad; XY gonad
References:
- Bashamboo A et al. (2016) A recurrent p.Arg92Trp variant in steroidogenic factor-1 (NR5A1) can act as a molecular switch in human sex development. Hum Mol Genet. PMID 27378692
- Bashamboo A et al. (2016) Mechanism of Sex Determination in Humans: Insights from Disorders of Sex Development. Sex Dev. PMID 27915330